G1 phase

Organism: Arachis hypogaea
Source: Plant Reactome R-AHY-9640760

Inferred computationally, by protein orthology, from the curated rice pathway; names of forms and residue numbers follow that pathway's proteins.

Parent pathway: Mitosis

Steps (the source gives no order; links and order are inferred where one step's product is used by another):

(1) Activation of CDK-activating kinase
Equation: Homologues of CAK + Homologues of CycH-1 → CAK:CycH-1
Location: nucleoplasm
Where:
  Homologues of CAK = any of LOC112734244, arahy.Tifrunner.gnm2.ann2.Ah15g426100, arahy.Tifrunner.gnm2.ann2.Ah13g570300, arahy.Tifrunner.gnm2.ann2.Ah05g360700
  Homologues of CycH-1 = any of LOC112710826, LOC112779736
  CAK:CycH-1 = complex of Homologues of CAK, Homologues of CycH-1
Leads to: step 3

(2) Formation of partially active CDKA:CycD complex
Equation: Homologues of CDKA-1 + CycD → CDKA:CycD
Location: nucleoplasm
Where:
  Homologues of CDKA-1 = any of arahy.Tifrunner.gnm2.ann2.Ah04g095600, arahy.Tifrunner.gnm2.ann2.Ah14g107300, arahy.Tifrunner.gnm2.ann2.Ah10g144100, arahy.Tifrunner.gnm2.ann2.Ah10g235900, arahy.Tifrunner.gnm2.ann2.Ah03g567000, arahy.Tifrunner.gnm2.ann2.Ah13g595500
  CycD = any of Homologues of CycD2-1, Homologues of CycD3-2, Homologues of CycD4-1
  Homologues of CycD2-1 = any of LOC112801057, LOC112733964, LOC112791836, LOC112750074
  Homologues of CycD3-2 = any of LOC112766737, arahy.Tifrunner.gnm2.ann2.Ah05g070100, arahy.Tifrunner.gnm2.ann2.Ah15g071400, LOC112799617, arahy.Tifrunner.gnm2.ann2.Ah16g521500, LOC112706475, arahy.Tifrunner.gnm2.ann2.Ah06g441500, LOC112720527, LOC112711976, LOC112776261
  Homologues of CycD4-1 = any of LOC112733847, LOC112766400, LOC112703246, arahy.Tifrunner.gnm2.ann2.Ah03g501200, LOC112706225, arahy.Tifrunner.gnm2.ann2.Ah15g001000, arahy.Tifrunner.gnm2.ann2.Ah05g001000, LOC112765179
  CDKA:CycD = complex of Homologues of CDKA-1, CycD
Leads to: step 3, step 4

(3) Formation of active Phospho-CDKA:CycD complex
Equation: CDKA:CycD + ATP → Phospho-CDKA:CycD + ADP
Location: nucleoplasm
Enzyme or catalyst: CAK:CycH-1, cyclin-dependent protein serine/threonine kinase activity (EC 2.7.11.22)
Where:
  Phospho-CDKA:CycD = complex of CycD, Homologues of Phospho-CDKA-1
  Homologues of Phospho-CDKA-1 = any of phospho-arahy.Tifrunner.gnm2.ann2.Ah04g095600, phospho-arahy.Tifrunner.gnm2.ann2.Ah14g107300, phospho-arahy.Tifrunner.gnm2.ann2.Ah10g144100, phospho-arahy.Tifrunner.gnm2.ann2.Ah10g235900, phospho-arahy.Tifrunner.gnm2.ann2.Ah03g567000, phospho-arahy.Tifrunner.gnm2.ann2.Ah13g595500
  phospho-arahy.Tifrunner.gnm2.ann2.Ah04g095600: with phosphorylated residue
  phospho-arahy.Tifrunner.gnm2.ann2.Ah14g107300: with phosphorylated residue
  phospho-arahy.Tifrunner.gnm2.ann2.Ah10g144100: with phosphorylated residue
  phospho-arahy.Tifrunner.gnm2.ann2.Ah10g235900: with phosphorylated residue
  phospho-arahy.Tifrunner.gnm2.ann2.Ah03g567000: with phosphorylated residue
  phospho-arahy.Tifrunner.gnm2.ann2.Ah13g595500: with phosphorylated residue

(4) Inactivation of CDKA:CycD complex by binding of CDK inhibitors
Equation: Homologues of KRP4 + CDKA:CycD → CDKA:CycD:KRP
Location: nucleoplasm
Where:
  Homologues of KRP4 = any of LOC112727703, LOC112747228
  CDKA:CycD:KRP = complex of Homologues of KRP4, CDKA:CycD

Participating genes (36): LOC112703246, LOC112706225, LOC112706475, LOC112710826, LOC112711976, LOC112720527, LOC112727703, LOC112733847, LOC112733964, LOC112734244, LOC112747228, LOC112750074, LOC112765179, LOC112766400, LOC112766737, LOC112776261, LOC112779736, LOC112791836, LOC112799617, LOC112801057, arahy.Tifrunner.gnm2.ann2.Ah03g501200, arahy.Tifrunner.gnm2.ann2.Ah03g567000, arahy.Tifrunner.gnm2.ann2.Ah04g095600, arahy.Tifrunner.gnm2.ann2.Ah05g001000, arahy.Tifrunner.gnm2.ann2.Ah05g070100, arahy.Tifrunner.gnm2.ann2.Ah05g360700, arahy.Tifrunner.gnm2.ann2.Ah06g441500, arahy.Tifrunner.gnm2.ann2.Ah10g144100, arahy.Tifrunner.gnm2.ann2.Ah10g235900, arahy.Tifrunner.gnm2.ann2.Ah13g570300, arahy.Tifrunner.gnm2.ann2.Ah13g595500, arahy.Tifrunner.gnm2.ann2.Ah14g107300, arahy.Tifrunner.gnm2.ann2.Ah15g001000, arahy.Tifrunner.gnm2.ann2.Ah15g071400, arahy.Tifrunner.gnm2.ann2.Ah15g426100, arahy.Tifrunner.gnm2.ann2.Ah16g521500